Organism: Mus musculus (translated from human by orthology)
Evidence: text mining, prediction, high-throughput screens or automatic expansion of pathway diagrams; not curated as such by hand

Text-mined or predicted regulation:
1. Transcription factors without a cited paper, each regulates transcription of [this gene product]: Ctcf [ARACNe-GTEx, PAZAR, DoRothEA confidence D]; Egr1, Ets1, Fos, Hnf4a, Tfap2c [PAZAR, DoRothEA confidence D]; Elf1, Gabpa [ENCODE-proximal]; Nr2c2, Sp4, Srebf1 [ReMap, DoRothEA confidence D]

Target: Dnajc14
Identifier: Q921R4
Protein name: DnaJ homolog subfamily C member 14